Pathway: Nicotinate and nicotinamide metabolism - Herminiimonas arsenicoxydans
KEGG pathway har00760
Organism: Herminiimonas arsenicoxydans (Prokaryotes > Bacteria > Betaproteobacteria > Herminiimonas)
Projected from a reference pathway through KEGG orthologs, so not all of it need apply to this organism.
Class: Metabolism > Metabolism of cofactors and vitamins

NAD biosynthesis, aspartate => quinolinate => NAD (module M00115, complete in this genome):
1) L-Aspartate => Iminoaspartate. L-Aspartate + Oxygen <=> Iminoaspartate + Hydrogen peroxide (R00481, EC 1.4.3.16). Catalysed by L-aspartate oxidase: nadB (HEAR1385).
2) Iminoaspartate => Quinolinate. Quinolinate + 2 H2O + Orthophosphate <=> Iminoaspartate + Glycerone phosphate (R04292, EC 2.5.1.72). Catalysed by quinolinate synthase: nadA (HEAR1089).
3) Quinolinate => Nicotinate D-ribonucleotide. Nicotinate D-ribonucleotide + Diphosphate + CO2 <=> Quinolinate + 5-Phospho-alpha-D-ribose 1-diphosphate (R03348, EC 2.4.2.19). Catalysed by nicotinate-nucleotide pyrophosphorylase (carboxylating): nadC (HEAR1090).
4) Nicotinate D-ribonucleotide <=> Deamino-NAD+. ATP + Nicotinate D-ribonucleotide <=> Diphosphate + Deamino-NAD+ (R03005, EC 2.7.7.18). Catalysed by nicotinate-nucleotide adenylyltransferase: HEAR0555.
5) Deamino-NAD+ => NAD+. ATP + Deamino-NAD+ + L-Glutamine + H2O <=> AMP + Diphosphate + NAD+ + L-Glutamate (R00257, EC 6.3.5.1). Catalysed by NAD+ synthase (glutamine-hydrolysing): nadE (HEAR1014).

Further reactions:
* Maleic acid <=> Fumarate (R01087, EC 5.2.1.1). Catalysed by maleate isomerase: maiA (HEAR1463).
* Succinate semialdehyde => Succinate. Succinate semialdehyde + NAD+ + H2O <=> Succinate + NADH + H+ (R00713, EC 1.2.1.16). Catalysed by succinate-semialdehyde dehydrogenase / glutarate-semialdehyde dehydrogenase: gabD (HEAR2670).
* Succinate semialdehyde => Succinate. Succinate semialdehyde + NADP+ + H2O <=> Succinate + NADPH + H+ (R00714, EC 1.2.1.16, 1.2.1.79). Catalysed by succinate-semialdehyde dehydrogenase / glutarate-semialdehyde dehydrogenase: gabD.
* Nicotinate D-ribonucleotide <=> Nicotinate. Nicotinate D-ribonucleotide + Diphosphate + ADP + Orthophosphate <=> Nicotinate + 5-Phospho-alpha-D-ribose 1-diphosphate + ATP + H2O + H+ (R01724, EC 6.3.4.21). Catalysed by nicotinate phosphoribosyltransferase: pncB (HEAR0018).
* Nicotinate D-ribonucleotide => Nicotinate D-ribonucleoside. Nicotinate D-ribonucleotide + H2O <=> Nicotinate D-ribonucleoside + Orthophosphate (R03346, EC 3.1.3.5). Catalysed by 5'-nucleotidase: HEAR1476, HEAR0649; 5'/3'-nucleotidase: surE (HEAR1254).
* Nicotinamide D-ribonucleotide <=> NAD+. ATP + Nicotinamide D-ribonucleotide <=> Diphosphate + NAD+ (R00137, EC 2.7.7.18). Catalysed by nicotinate-nucleotide adenylyltransferase: HEAR0555.
* NAD+ => NADP+. ATP + NAD+ <=> ADP + NADP+ (R00104, EC 2.7.1.23). Catalysed by NAD+ kinase: nadK (HEAR2652).
* NAD+ <=> NADP+. NADPH + NAD+ + H+ <=> NADP+ + NADH + H+ (R13176, EC 7.1.1.1). Catalysed by proton-translocating NAD(P)+ transhydrogenase subunit alpha: pntA (HEAR0329); proton-translocating NAD(P)+ transhydrogenase subunit beta: pntB (HEAR0330).
* Nicotinamide D-ribonucleotide => Nicotinate D-ribonucleotide. Nicotinamide D-ribonucleotide + H2O <=> Nicotinate D-ribonucleotide + Ammonia (R02322, EC 3.5.1.42). Catalysed by nicotinamide-nucleotide amidase: HEAR0640.
* Nicotinamide D-ribonucleotide => Nicotinamide-beta-riboside. Nicotinamide D-ribonucleotide + H2O <=> Nicotinamide-beta-riboside + Orthophosphate (R02323, EC 3.1.3.5). Catalysed by 5'-nucleotidase: HEAR1476, HEAR0649; 5'/3'-nucleotidase: surE.

Modules complete in this genome:
* NAD biosynthesis, aspartate => quinolinate => NAD (M00115)
